Fatty acid biosynthesis in Cryptococcus amylolentus CBS 6039

Class: Lipid metabolism. Proteins placed by automatic annotation (unreviewed entries).

Member: very-long-chain (3R)-3-hydroxyacyl-CoA dehydratase (EC 4.2.1.134). Genes: L202_03996 (A0A1E3HPU9)
  a very-long-chain (3R)-3-hydroxyacyl-CoA = a very-long-chain (2E)-enoyl-CoA + H2O [RHEA:45812]
Member: very-long-chain 3-oxoacyl-CoA reductase (EC 1.1.1.330). Genes: L202_08177 (A0A1E3H8S5)
  a very-long-chain (3R)-3-hydroxyacyl-CoA + NADP(+) = a very-long-chain 3-oxoacyl-CoA + NADPH + H(+) [RHEA:48680]
